One subsystem of AGORA2 Burkholderia cenocepacia MC0 3, a genome-scale metabolic model of Burkholderia cenocepacia MC0 3, version 2.01: 4 reactions and 2 genes.

- Coniferaldehyde + H2O + NADP+ <=> Ferulate + 2 H+ + NADPH in the cytosol. Coniferyl aldehyde:NADP oxidoreductase, encoded by BCENMC03_RS02465 or hemA [WP_006477063.1].
- Coniferaldehyde + H2O + NAD+ <=> Ferulate + 2 H+ + NADH in the cytosol. Coniferyl aldehyde:NAD oxidoreductase, encoded by hemA [WP_006477063.1] or BCENMC03_RS02465.
- H2O + NADP+ + Sinapaldehyde <=> 2 H+ + NADPH + Sinapate in the cytosol. sinapoyl aldehyde:NADP oxidoreductase, encoded by BCENMC03_RS02465 or hemA [WP_006477063.1].
- H2O + NAD+ + Sinapaldehyde <=> 2 H+ + NADH + Sinapate in the cytosol. sinapoyl aldehyde:NAD oxidoreductase, encoded by hemA [WP_006477063.1] or BCENMC03_RS02465.

Genes: BCENMC03_RS02465, hemA

Subsystem: Phenylpropanoid biosynthesis